IMP biosynthesis via salvage pathway in Ferrimonas sediminum

Class: Purine metabolism. Proteins placed by automatic annotation (unreviewed entries).

Sub-pathway: IMP from hypoxanthine
Step 1 of 1: hypoxanthine phosphoribosyltransferase (EC 2.4.2.8). Genes: SAMN04488540_102314 (A0A1G8M9T6)
  IMP + diphosphate = hypoxanthine + 5-phospho-alpha-D-ribose 1-diphosphate [RHEA:17973]
  GMP + diphosphate = guanine + 5-phospho-alpha-D-ribose 1-diphosphate [RHEA:25424]

Sub-pathway: IMP from inosine
Step 1 of 1: inosine kinase (EC 2.7.1.73). Genes: gsk (SAMN04488540_103313, A0A1G8P2Q8)
  guanosine + ATP = GMP + ADP + H(+) [RHEA:27710]
  inosine + ATP = IMP + ADP + H(+) [RHEA:21140]
